# Protein modification > phosphorylation > protein serine/threonine phosphatase superfamily > PPP Fe-Zn-dependent phosphatase families > PP2A-class  phosphatase complexes

Organism: Dioscorea dumetorum
Source: MapMan bin assignment (PLAZA 5.0)

Protein modification > phosphorylation > protein serine/threonine phosphatase superfamily > PPP Fe-Zn-dependent phosphatase families > PP2A-class  phosphatase complexes > scaffold component A (3):
DDU049G0447 DDU467G0003 DDU550G0340

Protein modification > phosphorylation > protein serine/threonine phosphatase superfamily > PPP Fe-Zn-dependent phosphatase families > PP2A-class  phosphatase complexes > regulatory component B (7):
DDU512G0394, DDU521G0020, DDU662G0007, DDU613G0097, DDU787G0003, DDU353G0021, DDU556G0573

Protein modification > phosphorylation > protein serine/threonine phosphatase superfamily > PPP Fe-Zn-dependent phosphatase families > PP2A-class  phosphatase complexes > regulatory component B1 (12):
DDU229G0009, DDU230G0006, DDU314G0438, DDU469G0428, DDU521G0471, DDU556G0518, DDU613G0688, DDU619G0021, DDU693G0044, DDU695G0018, DDU775G0055, DDU879G0006

Protein modification > phosphorylation > protein serine/threonine phosphatase superfamily > PPP Fe-Zn-dependent phosphatase families > PP2A-class  phosphatase complexes > regulatory component B2 (6):
- DDU272G0330
- DDU329G0006
- DDU337G0015
- DDU407G0557
- DDU648G0003
- DDU914G0036

Protein modification > phosphorylation > protein serine/threonine phosphatase superfamily > PPP Fe-Zn-dependent phosphatase families > PP2A-class  phosphatase complexes > catalytic component C (4):
DDU693G0179, DDU556G0977, DDU624G0005, DDU521G0169

Identifier: 18.4.25.1.2
Parent bin: Protein modification > phosphorylation > protein serine/threonine phosphatase superfamily > PPP Fe-Zn-dependent phosphatase families
Child terms with annotated genes: Protein modification > phosphorylation > protein serine/threonine phosphatase superfamily > PPP Fe-Zn-dependent phosphatase families > PP2A-class  phosphatase complexes > scaffold component A (3); Protein modification > phosphorylation > protein serine/threonine phosphatase superfamily > PPP Fe-Zn-dependent phosphatase families > PP2A-class  phosphatase complexes > regulatory component B (7); Protein modification > phosphorylation > protein serine/threonine phosphatase superfamily > PPP Fe-Zn-dependent phosphatase families > PP2A-class  phosphatase complexes > regulatory component B1 (12); Protein modification > phosphorylation > protein serine/threonine phosphatase superfamily > PPP Fe-Zn-dependent phosphatase families > PP2A-class  phosphatase complexes > regulatory component B2 (6); Protein modification > phosphorylation > protein serine/threonine phosphatase superfamily > PPP Fe-Zn-dependent phosphatase families > PP2A-class  phosphatase complexes > catalytic component C (4)
